Organism: Capsella grandiflora
Source: PlantRegMap
Method: promoter motif matches that lie in conserved elements or pass the FunTFBS conservation filter

Targets with a functional binding site (FunTFBS) (4):
Cagra.0404s0010, Cagra.6420s0007, Cagra.1136s0006, Cagra.3675s0011

Targets with a motif in a conserved element (15):
Cagra.0255s0002, Cagra.0824s0056, Cagra.0946s0032, Cagra.0946s0033, Cagra.1194s0053, Cagra.1361s0068, Cagra.1361s0069, Cagra.13960s0004, Cagra.1725s0066, Cagra.2108s0005, Cagra.2240s0025, Cagra.4553s0006, Cagra.7414s0002, Cagra.8287s0007, Cagra.9228s0002

Regulon: Cagra.0239s0072 targets
